Organism: Sequoiadendron giganteum
Source: MapMan bin assignment (PLAZA 5.0)

Genes assigned to this bin (1):
- SEGI_28796

MapMan bin: Photosynthesis > photophosphorylation > photosystem II > PS-II complex > oxygen-evolving center (OEC) extrinsic components > component OEC16/PsbQ
Identifier: 1.1.1.2.2.3
Parent bin: Photosynthesis > photophosphorylation > photosystem II > PS-II complex > oxygen-evolving center (OEC) extrinsic components
